Organism: Salvia bowleyana
Source: MapMan bin assignment (PLAZA 5.0)

Genes assigned to this bin (2):
- SalBow5G4368
- SalBow6G2796

MapMan bin: Cell wall organisation > sporopollenin > biosynthesis > hydroxyalkyl alpha-pyrone synthase
Identifier: 21.8.1.5
Parent bin: Cell wall organisation > sporopollenin > biosynthesis
